Pathway: Glycerolipid metabolism - Nocardioides panacis
KEGG pathway nps00561
Organism: Nocardioides panacis (Prokaryotes > Bacteria > Actinomycetota > Nocardioides)
Projected from a reference pathway through KEGG orthologs, so not all of it need apply to this organism.
Class: Metabolism > Lipid metabolism

Reactions:
1-Acyl-sn-glycerol 3-phosphate => Phosphatidate. Phosphatidate + CoA <=> 1-Acyl-sn-glycerol 3-phosphate + Acyl-CoA (R02241, EC 2.3.1.51). Catalysed by 1-acyl-sn-glycerol-3-phosphate acyltransferase: KRR39_12055, KRR39_13920.
1,2-Diacyl-sn-glycerol => Triacylglycerol. Triacylglycerol + CoA <=> 1,2-Diacyl-sn-glycerol + Acyl-CoA (R02251, EC 2.3.1.20). Catalysed by wax synthase / diacylglycerol O-acyltransferase: KRR39_00710, KRR39_05765, KRR39_14440, KRR39_20715.
sn-Glycerol 3-phosphate => Glycerol. sn-Glycerol 3-phosphate + H2O <=> Glycerol + Orthophosphate (R00841, EC 3.1.3.21). Catalysed by glycerol-1-phosphatase: KRR39_10940.
Glycerol => sn-Glycerol 3-phosphate. ATP + Glycerol <=> ADP + sn-Glycerol 3-phosphate (R00847, EC 2.7.1.30). Catalysed by glycerol kinase: glpK (KRR39_12025).
1,2-Diacyl-sn-glycerol => Phosphatidate. ATP + 1,2-Diacyl-sn-glycerol <=> ADP + Phosphatidate (R02240, EC 2.7.1.107). Catalysed by diacylglycerol kinase (ATP): KRR39_08615.
Digalactosyl-diacylglycerol => 1,2-Diacyl-3-beta-D-galactosyl-sn-glycerol. Digalactosyl-diacylglycerol + H2O <=> 1,2-Diacyl-3-beta-D-galactosyl-sn-glycerol + D-Galactose (R04470, EC 3.2.1.22). Catalysed by alpha-galactosidase: KRR39_01700, melA (KRR39_01765).
D-Glycerate => 2-Phospho-D-glycerate. D-Glycerate + ATP <=> 2-Phospho-D-glycerate + ADP (R08572, EC 2.7.1.165). Catalysed by glycerate 2-kinase: KRR39_12315.
